Pathway: Galactose metabolism - Vulcanisaeta moutnovskia
KEGG pathway vmo00052
Organism: Vulcanisaeta moutnovskia (Prokaryotes > Archaea > Thermoproteota > Vulcanisaeta)
Derived from the reference map by orthology, which does not show that the pathway is active here.
Class: Metabolism > Carbohydrate metabolism

Galactose degradation, Leloir pathway, galactose => alpha-D-glucose-1P (module M00632, complete in this genome):
1. D-Galactose <=> alpha-D-Galactose (R10619, EC 5.1.3.3). Catalysed by aldose 1-epimerase: VMUT_0473.
2. alpha-D-Galactose => alpha-D-Galactose 1-phosphate. ATP + alpha-D-Galactose <=> ADP + alpha-D-Galactose 1-phosphate (R01092, EC 2.7.1.6). Catalysed by galactokinase: VMUT_0518.
3. alpha-D-Galactose 1-phosphate + UDP-glucose <=> UDP-alpha-D-galactose + D-Glucose 1-phosphate. UDP-glucose + alpha-D-Galactose 1-phosphate <=> D-Glucose 1-phosphate + UDP-alpha-D-galactose (R00955, EC 2.7.7.12). Catalysed by UDPglucose--hexose-1-phosphate uridylyltransferase: VMUT_0519.
4. UDP-alpha-D-galactose <=> UDP-glucose. UDP-glucose <=> UDP-alpha-D-galactose (R00291, EC 5.1.3.2). Catalysed by UDP-glucose 4-epimerase: VMUT_1092, VMUT_1840.

Further reactions:
* D-Galactonate => 2-Dehydro-3-deoxy-D-galactonate. D-Galactonate <=> 2-Dehydro-3-deoxy-D-galactonate + H2O (R03033, EC 4.2.1.140). Catalysed by gluconate/galactonate dehydratase: VMUT_0856, VMUT_2313.
* 2-Dehydro-3-deoxy-D-galactonate => 2-Dehydro-3-deoxy-6-phospho-D-galactonate. ATP + 2-Dehydro-3-deoxy-D-galactonate <=> ADP + 2-Dehydro-3-deoxy-6-phospho-D-galactonate (R03387, EC 2.7.1.178). Catalysed by 2-dehydro-3-deoxyglucono/galactono-kinase: VMUT_1837.
* D-Tagatose 6-phosphate <=> D-Tagatose 1,6-bisphosphate. D-Tagatose 6-phosphate + ATP <=> D-Tagatose 1,6-bisphosphate + ADP (R03236, EC 2.7.1.11). Catalysed by ATP-dependent phosphofructokinase / diphosphate-dependent phosphofructokinase: VMUT_1264.
* Lactose => alpha-D-Glucose + D-Galactose. Lactose + H2O <=> alpha-D-Glucose + D-Galactose (R01678, EC 3.2.1.23). Catalysed by beta-galactosidase: VMUT_0041.
* alpha-D-Glucose <=> alpha-D-Glucose 6-phosphate. ATP + alpha-D-Glucose <=> ADP + alpha-D-Glucose 6-phosphate (R01786, EC 2.7.1.2). Catalysed by glucokinase: VMUT_0590.
* Galactan => D-Galactose. Galactan + H2O <=> D-Galactose + Galactan (R01105, EC 3.2.1.23). Catalysed by beta-galactosidase: VMUT_0041.

Modules complete in this genome:
* Galactose degradation, Leloir pathway, galactose => alpha-D-glucose-1P (M00632)
* UDP-Gal biosynthesis, Gal => UDP-Gal (M00554)
